Tetrahydrofolate interconversion in Candidatus Afipia apatlaquensis

Class: One-carbon metabolism. Proteins placed by automatic annotation (unreviewed entries).

Member: glycine hydroxymethyltransferase (EC 2.1.2.1); D-alanine 2-hydroxymethyltransferase (EC 2.1.2.7). Genes: glyA (G4V63_07380, A0A7C9VE98)
  (6R)-5,10-methylene-5,6,7,8-tetrahydrofolate + glycine + H2O = (6S)-5,6,7,8-tetrahydrofolate + L-serine [RHEA:15481]
  (6R)-5,10-methylene-5,6,7,8-tetrahydrofolate + D-alanine + H2O = 2-methylserine + (6S)-5,6,7,8-tetrahydrofolate [RHEA:10064]
Member: methylenetetrahydrofolate reductase (NADH) (EC 1.5.1.54); methylenetetrahydrofolate reductase [NAD(P)H] (EC 1.5.1.20). Genes: metF (G4V63_28840, A0A7C9RJI0)
  (6S)-5-methyl-5,6,7,8-tetrahydrofolate + NAD(+) = (6R)-5,10-methylene-5,6,7,8-tetrahydrofolate + NADH + H(+) [RHEA:19821]
Member: methenyltetrahydrofolate cyclohydrolase (EC 3.5.4.9); methylenetetrahydrofolate dehydrogenase (NADP(+)) (EC 1.5.1.5). Genes: folD (G4V63_31660, A0A7C9RK98)
  (6R)-5,10-methenyltetrahydrofolate + H2O = (6R)-10-formyltetrahydrofolate + H(+) [RHEA:23700]
  (6R)-5,10-methylene-5,6,7,8-tetrahydrofolate + NADP(+) = (6R)-5,10-methenyltetrahydrofolate + NADPH [RHEA:22812]
Other members. Genes: G4V63_31925 (A0A7C9VSM9)
